Slc15a1
Organism: Mus musculus (translated from human by orthology)
Evidence: text mining, prediction, high-throughput screens or automatic expansion of pathway diagrams; not curated as such by hand
Identifier: Q9JIP7
Protein name: Solute carrier family 15 member 1

Text-mined or predicted regulation:
- Ppara (Peroxisome proliferator-activated receptor alpha) induces transcription of Slc15a1 [GEREDB; PMID 16751172, 17978498, 18583459]
- Creb1 (Cyclic AMP-responsive element-binding protein 1) induces transcription of Slc15a1 [GEREDB; PMID 16963449]
- Nfe2l2 (Nuclear factor erythroid 2-related factor 2) induces transcription of Slc15a1 [ExTRI; PMID 24380877]
- Transcription factors without a cited paper, each regulates transcription of Slc15a1: Cebpa, Ctcf, Foxa1, Hnf4a, Mitf, Spi1, Stat1 [PAZAR, DoRothEA confidence D]; E2f1, E2f2 [RegNetwork, TRED, DoRothEA confidence D]; Tfap2c [ARACNe-GTEx, PAZAR, DoRothEA confidence D]